# Carbon fixation pathways in prokaryotes - Sorangium cellulosum So0157-2
KEGG pathway scu00720
Organism: Sorangium cellulosum So0157-2 (Prokaryotes > Bacteria > Myxococcota > Sorangium)
Projected from a reference pathway through KEGG orthologs, so not all of it need apply to this organism.
Class: Metabolism > Energy metabolism

## Reductive citrate cycle (Arnon-Buchanan cycle) (module M00173, partly present)
1. Acetyl-CoA => Pyruvate. Reaction R01196 or R10866. No gene is listed for this step.
2. Pyruvate => Phosphoenolpyruvate. ATP + Pyruvate + H2O <=> AMP + Phosphoenolpyruvate + Orthophosphate (R00199, EC 2.7.9.2). Catalysed by pyruvate, water dikinase: SCE1572_36555. Alternatively: ATP + Pyruvate + Orthophosphate <=> AMP + Phosphoenolpyruvate + Diphosphate (R00206, EC 2.7.9.1). Catalysed by pyruvate, orthophosphate dikinase: SCE1572_43630.
3. Phosphoenolpyruvate => Oxaloacetate. Orthophosphate + Oxaloacetate <=> H2O + Phosphoenolpyruvate + CO2 (R00345, EC 4.1.1.31). Catalysed by phosphoenolpyruvate carboxylase: SCE1572_20775.
4. Oxaloacetate => (S)-Malate. (S)-Malate + NAD+ <=> Oxaloacetate + NADH + H+ (R00342, EC 1.1.1.37). Catalysed by malate dehydrogenase: SCE1572_07600.
5. (S)-Malate <=> Fumarate. (S)-Malate <=> Fumarate + H2O (R01082, EC 4.2.1.2). Catalysed by fumarate hydratase, class I: SCE1572_02750; fumarate hydratase, class II: fumC (SCE1572_51595).
6. Fumarate <=> Succinate. Quinone + Succinate <=> Hydroquinone + Fumarate (R02164, EC 1.3.5.1). Catalysed by succinate dehydrogenase flavoprotein subunit: sdhA (SCE1572_38905), sdhA (SCE1572_48440); succinate dehydrogenase iron-sulfur subunit: SCE1572_38910, sdhB (SCE1572_48445); succinate dehydrogenase cytochrome b subunit: SCE1572_38900, SCE1572_48435.
7. Succinate => Succinyl-CoA. ATP + Succinate + CoA <=> ADP + Orthophosphate + Succinyl-CoA (R00405, EC 6.2.1.5). Catalysed by succinyl-CoA synthetase alpha subunit: SCE1572_51650; succinyl-CoA synthetase beta subunit: sucC (SCE1572_51655).
8. Succinyl-CoA => 2-Oxoglutarate. Reaction R01197. No gene is listed for this step.
9. 2-Oxoglutarate => Isocitrate. Isocitrate + NADP+ <=> 2-Oxoglutarate + CO2 + NADPH + H+ (R00267, EC 1.1.1.42). Catalysed by isocitrate dehydrogenase: SCE1572_07450.
10. Isocitrate => cis-Aconitate. Isocitrate <=> cis-Aconitate + H2O (R01900, EC 4.2.1.3). Catalysed by aconitate hydratase: SCE1572_47380, SCE1572_23575.
11. cis-Aconitate => Citrate. Citrate <=> cis-Aconitate + H2O (R01325, EC 4.2.1.3). Catalysed by aconitate hydratase: SCE1572_47380, SCE1572_23575.
12. Citrate => (3S)-Citryl-CoA. Reaction R01322. No gene is listed for this step.
13. (3S)-Citryl-CoA => Oxaloacetate + Acetyl-CoA. Reaction R00354. No gene is listed for this step.

## Further reactions
  Acetyl-CoA => Malonyl-CoA. ATP + Acetyl-CoA + HCO3- <=> ADP + Orthophosphate + Malonyl-CoA (R00742, EC 6.4.1.2). Catalysed by acetyl-CoA carboxylase, biotin carboxylase subunit: SCE1572_23555; acetyl-CoA carboxylase carboxyl transferase subunit alpha: SCE1572_44025; acetyl-CoA carboxylase carboxyl transferase subunit beta: SCE1572_34375; acetyl-CoA carboxylase biotin carboxyl carrier protein: SCE1572_22280, SCE1572_23560.
  (S)-Methylmalonyl-CoA => (R)-Methylmalonyl-CoA. (R)-Methylmalonyl-CoA <=> (S)-Methylmalonyl-CoA (R02765, EC 5.1.99.1). Catalysed by methylmalonyl-CoA/ethylmalonyl-CoA epimerase: SCE1572_16755.
  (R)-Methylmalonyl-CoA <=> Succinyl-CoA (R00833, EC 5.4.99.2). Catalysed by methylmalonyl-CoA mutase: SCE1572_16760; methylmalonyl-CoA mutase, N-terminal domain: SCE1572_43660; methylmalonyl-CoA mutase, C-terminal domain: SCE1572_10470.
  L-erythro-3-Methylmalyl-CoA => 2-Methylfumaryl-CoA. L-erythro-3-Methylmalyl-CoA <=> 2-Methylfumaryl-CoA + H2O (R05076, EC 4.2.1.148). Catalysed by 2-methylfumaryl-CoA hydratase: SCE1572_04070.
  Acetoacetyl-CoA => Acetyl-CoA. 2 Acetyl-CoA <=> CoA + Acetoacetyl-CoA (R00238, EC 2.3.1.9). Catalysed by acetyl-CoA C-acetyltransferase: SCE1572_44230, SCE1572_41455.
  10-Formyltetrahydrofolate => 5,10-Methenyltetrahydrofolate. 5,10-Methenyltetrahydrofolate + H2O <=> 10-Formyltetrahydrofolate + H+ (R01655, EC 3.5.4.9). Catalysed by methylenetetrahydrofolate dehydrogenase (NADP+) / methenyltetrahydrofolate cyclohydrolase: SCE1572_24400, SCE1572_22350.
  5,10-Methenyltetrahydrofolate => 5,10-Methylenetetrahydrofolate. 5,10-Methylenetetrahydrofolate + NADP+ <=> 5,10-Methenyltetrahydrofolate + NADPH (R01220, EC 1.5.1.5). Catalysed by methylenetetrahydrofolate dehydrogenase (NADP+) / methenyltetrahydrofolate cyclohydrolase: SCE1572_24400, SCE1572_22350.
  5,10-Methylenetetrahydrofolate => 5-Methyltetrahydrofolate. 5-Methyltetrahydrofolate + NAD+ <=> 5,10-Methylenetetrahydrofolate + NADH + H+ (R07168, EC 1.5.1.54). Catalysed by methylenetetrahydrofolate reductase (NADH): SCE1572_51140.
  Acetate => Acetyl-CoA. ATP + Acetate + CoA <=> AMP + Diphosphate + Acetyl-CoA (R00235, EC 6.2.1.1). Catalysed by acetyl-CoA synthetase: SCE1572_36850, SCE1572_45555.
